L-methionine biosynthesis via de novo pathway in Monodelphis domestica

Class: Amino-acid biosynthesis. Proteins placed by automatic annotation (unreviewed entries).

Sub-pathway: L-methionine from L-homocysteine (MetH route)
Step 1 of 1: methionine synthase (EC 2.1.1.13). Genes: MTR (F7DB09)
  (6S)-5-methyl-5,6,7,8-tetrahydrofolate + L-homocysteine = (6S)-5,6,7,8-tetrahydrofolate + L-methionine [RHEA:11172]

Not placed at a step:
Other members. Genes: LOC100032615 (F6X4U1)
